Complex: Predicted complex MMEL1-MMP3-TIGD7
Organism: Homo sapiens
Complex Portal accession: CPX-11440

Components:
1. MMP3 (Stromelysin-1, UniProt P08254)
2. MMEL1 (Membrane metallo-endopeptidase-like 1, UniProt Q495T6)
3. TIGD7 (Tigger transposable element-derived protein 7, UniProt Q6NT04)

hu.MAP: huMAP3_04585.1
Evidence: machine learning method evidence used in automatic assertion (ECO:0008004)